Organism: Mus musculus (translated from human by orthology)
Evidence: text mining, prediction, high-throughput screens or automatic expansion of pathway diagrams; not curated as such by hand

Text-mined or predicted regulation:
Transcription factors without a cited paper, each regulates transcription of [this gene product]: Ctcf, Egr1, Ets1, Fos, Gata2, Tfap2c [PAZAR, DoRothEA confidence D]; Jun, Tal1 [ENCODE-proximal]

Target: Leprot
Identifier: O89013
Protein name: Leptin receptor gene-related protein